Organism: Roseitalea porphyridii. Proteins placed by automatic annotation (unreviewed entries).

Member: glycine hydroxymethyltransferase (EC 2.1.2.1); D-alanine 2-hydroxymethyltransferase (EC 2.1.2.7). Genes: glyA (E0E05_06955, A0A4P6UZ80)
  (6R)-5,10-methylene-5,6,7,8-tetrahydrofolate + glycine + H2O = (6S)-5,6,7,8-tetrahydrofolate + L-serine [RHEA:15481]
  (6R)-5,10-methylene-5,6,7,8-tetrahydrofolate + D-alanine + H2O = 2-methylserine + (6S)-5,6,7,8-tetrahydrofolate [RHEA:10064]
Member: methylenetetrahydrofolate reductase (NADH) (EC 1.5.1.54); methylenetetrahydrofolate reductase [NAD(P)H] (EC 1.5.1.20). Genes: metF (E0E05_06755, A0A4P6V7A9)
  (6S)-5-methyl-5,6,7,8-tetrahydrofolate + NAD(+) = (6R)-5,10-methylene-5,6,7,8-tetrahydrofolate + NADH + H(+) [RHEA:19821]
Member: formate--tetrahydrofolate ligase (EC 6.3.4.3). Genes: fhs (E0E05_13955, A0A4P6V2J3)
  (6S)-5,6,7,8-tetrahydrofolate + formate + ATP = (6R)-10-formyltetrahydrofolate + ADP + phosphate [RHEA:20221]
Member: methylenetetrahydrofolate dehydrogenase (NADP(+)) (EC 1.5.1.5); methenyltetrahydrofolate cyclohydrolase (EC 3.5.4.9). Genes: folD (E0E05_02620, A0A4P6UZ43)
  (6R)-5,10-methylene-5,6,7,8-tetrahydrofolate + NADP(+) = (6R)-5,10-methenyltetrahydrofolate + NADPH [RHEA:22812]
  (6R)-5,10-methenyltetrahydrofolate + H2O = (6R)-10-formyltetrahydrofolate + H(+) [RHEA:23700]
Other members. Genes: E0E05_12615 (A0A4P6V3Q1)

Pathway: tetrahydrofolate interconversion (one-carbon metabolism) in Roseitalea porphyridii.
